Peptidoglycan recycling in Yoonia maricola

Class: Cell wall biogenesis. Proteins placed by automatic annotation (unreviewed entries).

Member: anhydro-N-acetylmuramic acid kinase (EC 2.7.1.170). Genes: anmK (BC777_0458, A0A2M8WL76)
  1,6-anhydro-N-acetyl-beta-muramate + ATP + H2O = N-acetyl-D-muramate 6-phosphate + ADP + H(+) [RHEA:24952]
